EMBL GEMs Caulobacter vibrioides T5M6: Carbohydrates and related molecules
Organism: Caulobacter vibrioides T5M6
12 reactions and 7 genes.
The model file names no subsystems; reactions are grouped by the subsystem or pathway that their identifiers have in BiGG, VMH, KEGG or MetaCyc, so a group may be only a fragment of its pathway.

1. Aldehyde dehydrogenase  propanal  NAD (ALDD3)
   H2O + NAD+ + Propanal → 2 H+ + NADH + Propionate (n-C3:0)  (cytosol)
   Genes: WP_058350387.1

2. Aldehyde dehydrogenase  aminoacetaldehyde  NAD (ALDD31_1)
   H2O + NAD+ + Aminoacetaldehyde → Glycine + H+ + NADH  (cytosol)
   Genes: WP_058350387.1

3. Aldehyde dehydrogenase  hexanal  NAD (ALDD6), EC 1.2.1.3, 1.2.1.36, 1.2.1.48
   H2O + NAD+ + Hexanal → 2 H+ + Hexanoate (n-C6:0) + NADH  (cytosol)
   Genes: WP_058350387.1

4. Beta glucosidase  cellobiose (BG_CELLB), EC 3.2.1.21, 3.2.1.74
   H2O + Cellobiose → 2 D-Glucose  (extracellular space)
   Genes: WP_058347564.1

5. Beta glucosidase  methyl alpha D glucoside (BG_MADG), EC 3.2.1.21
   H2O + Alpha Methyl D glucoside → D-Glucose + Methanol  (extracellular space)
   Genes: WP_058347564.1

6. Beta glucosidase (BG_MBDG), EC 3.2.1.21
   H2O + Beta Methylglucoside → D-Glucose + Methanol  (extracellular space)
   Genes: WP_058347564.1

7. FORAMD, EC 3.5.1.49
   H2O + Formamide → Formate + Ammonium  (cytosol)
   Genes: WP_058350227.1

8. Galactarate dehydratase (GALCTD_1), EC 4.2.1.42
   D Galactarate → H2O + 5 Dehydro 4 deoxy D glucarate  (cytosol)
   Genes: WP_058347581.1

9. 5 dehydro 4 deoxyglucarate aldolase (GLCRAL_1), EC 4.1.2.20
   5 Dehydro 4 deoxy D glucarate → Pyruvate + 2 Hydroxy 3 oxopropanoate  (cytosol)

10. 2 hydroxy 3 oxopropionate reductase  NAD (HOXPRx), EC 1.1.1, 1.1.1.60
   (R)-Glycerate + NAD+ ⇌ H+ + NADH + 2 Hydroxy 3 oxopropanoate  (cytosol)
   Genes: WP_058350561.1

11. Alpha N arabinofuranosidase (LAAF)
   3 H2O + Alpha L Arabinan → 3 L-Arabinose  (extracellular space)
   Genes: WP_082656799.1

12. Maltodextrin glucosidase  dextrin (MLTG6)
   2 H2O + Dextrin → 2 D-Glucose  (cytosol)
   Genes: WP_058348171.1

Genes: WP_058350387.1, WP_058347564.1, WP_058350227.1, WP_058347581.1, WP_058350561.1, WP_082656799.1, WP_058348171.1